Organism: Duffyella gerundensis. Proteins placed by automatic annotation (unreviewed entries).

Sub-pathway: L-cysteine from L-serine
Step 1 of 2: serine O-acetyltransferase (EC 2.3.1.30). Genes: cysE (EM595_0090, A0A0U5L1F0)
  L-serine + acetyl-CoA = O-acetyl-L-serine + CoA [RHEA:24560]
Step 2 of 2: cysteine synthase (EC 2.5.1.47). Genes: cysK (EM595_2605, A0A0U5GP73), cysM (EM595_2612, A0A0U5L6R1)
  O-acetyl-L-serine + hydrogen sulfide = L-cysteine + acetate [RHEA:14829]

Pathway: L-cysteine biosynthesis (amino-acid biosynthesis) in Duffyella gerundensis.
